ecModel_batch_improved (Yeast-Species-GEMs, ec_Lachancea_thermotolerans_GEM): Autophagy - other
Organism: Lachancea thermotolerans
8 reactions and 2 genes.

reaction | equation | compartment | EC | gene rule | PMID
r_2852No1: phosphatidylinositol 3-kinase (1-16:0, 2-16:1), vacuolar membrane (No1) | 1-phosphatidyl-1D-myo-inositol (1-16:0, 2-16:1) [vacuolar membrane] + ATP [vacuolar membrane] + 0.00035088 prot_C5DIT4 [cytoplasm] + 0.00035088 prot_C5DKY0 [cytoplasm] => H+ [vacuolar membrane] + ADP [vacuolar membrane] + 1-phosphatidyl-1D-myo-inositol 3-phosphate (1-16:0, 2-16:1) [vacuolar membrane] | several | - | C5DIT4_LACTC and C5DKY0_LACTC | -
r_2853No1: phosphatidylinositol 3-kinase (1-16:1, 2-16:1), vacuolar membrane (No1) | ATP [vacuolar membrane] + 1-phosphatidyl-1D-myo-inositol (1-16:1, 2-16:1) [vacuolar membrane] + 0.00035088 prot_C5DIT4 [cytoplasm] + 0.00035088 prot_C5DKY0 [cytoplasm] => H+ [vacuolar membrane] + ADP [vacuolar membrane] + 1-phosphatidyl-1D-myo-inositol 3-phosphate (1-16:1, 2-16:1) [vacuolar membrane] | several | - | C5DIT4_LACTC and C5DKY0_LACTC | -
r_2854No1: phosphatidylinositol 3-kinase (1-18:0, 2-16:1), vacuolar membrane (No1) | ATP [vacuolar membrane] + 1-phosphatidyl-1D-myo-inositol (1-18:0, 2-16:1) [vacuolar membrane] + 0.00035088 prot_C5DIT4 [cytoplasm] + 0.00035088 prot_C5DKY0 [cytoplasm] => H+ [vacuolar membrane] + ADP [vacuolar membrane] + 1-phosphatidyl-1D-myo-inositol 3-phosphate (1-18:0, 2-16:1) [vacuolar membrane] | several | - | C5DIT4_LACTC and C5DKY0_LACTC | -
r_2855No1: phosphatidylinositol 3-kinase (1-18:1, 2-16:1), vacuolar membrane (No1) | ATP [vacuolar membrane] + 1-phosphatidyl-1D-myo-inositol (1-18:1, 2-16:1) [vacuolar membrane] + 0.00035088 prot_C5DIT4 [cytoplasm] + 0.00035088 prot_C5DKY0 [cytoplasm] => H+ [vacuolar membrane] + ADP [vacuolar membrane] + 1-phosphatidyl-1D-myo-inositol 3-phosphate (1-18:1, 2-16:1) [vacuolar membrane] | several | - | C5DIT4_LACTC and C5DKY0_LACTC | -
r_2856No1: phosphatidylinositol 3-kinase (1-16:0, 2-18:1), vacuolar membrane (No1) | ATP [vacuolar membrane] + 1-phosphatidyl-1D-myo-inositol (1-16:0, 2-18:1) [vacuolar membrane] + 0.00035088 prot_C5DIT4 [cytoplasm] + 0.00035088 prot_C5DKY0 [cytoplasm] => H+ [vacuolar membrane] + ADP [vacuolar membrane] + 1-phosphatidyl-1D-myo-inositol 3-phosphate (1-16:0, 2-18:1) [vacuolar membrane] | several | - | C5DIT4_LACTC and C5DKY0_LACTC | -
r_2857No1: phosphatidylinositol 3-kinase (1-16:1, 2-18:1), vacuolar membrane (No1) | ATP [vacuolar membrane] + 1-phosphatidyl-1D-myo-inositol (1-16:1, 2-18:1) [vacuolar membrane] + 0.00035088 prot_C5DIT4 [cytoplasm] + 0.00035088 prot_C5DKY0 [cytoplasm] => H+ [vacuolar membrane] + ADP [vacuolar membrane] + 1-phosphatidyl-1D-myo-inositol 3-phosphate (1-16:1, 2-18:1) [vacuolar membrane] | several | - | C5DIT4_LACTC and C5DKY0_LACTC | -
r_2858No1: phosphatidylinositol 3-kinase (1-18:0, 2-18:1), vacuolar membrane (No1) | ATP [vacuolar membrane] + 1-phosphatidyl-1D-myo-inositol (1-18:0, 2-18:1) [vacuolar membrane] + 0.00035088 prot_C5DIT4 [cytoplasm] + 0.00035088 prot_C5DKY0 [cytoplasm] => H+ [vacuolar membrane] + ADP [vacuolar membrane] + 1-phosphatidyl-1D-myo-inositol 3-phosphate (1-18:0, 2-18:1) [vacuolar membrane] | several | - | C5DIT4_LACTC and C5DKY0_LACTC | -
r_2859No1: phosphatidylinositol 3-kinase (1-18:1, 2-18:1), vacuolar membrane (No1) | ATP [vacuolar membrane] + 1-phosphatidyl-1D-myo-inositol (1-18:1, 2-18:1) [vacuolar membrane] + 0.00035088 prot_C5DIT4 [cytoplasm] + 0.00035088 prot_C5DKY0 [cytoplasm] => H+ [vacuolar membrane] + ADP [vacuolar membrane] + 1-phosphatidyl-1D-myo-inositol 3-phosphate (1-18:1, 2-18:1) [vacuolar membrane] | several | - | C5DIT4_LACTC and C5DKY0_LACTC | -